Carbohydrate-active enzymes of one genome, by CAZy family (locus or protein name [GenBank protein]).
Glycoside Hydrolases (GH) in 30 proteins; GlycosylTransferases (GT) in 53 proteins; Carbohydrate Esterases (CE) in 5 proteins; Carbohydrate-Binding Modules (CBM) in 4 proteins

GH1
  PhaeoP92_00770 (BglA) [AUQ53472.1]
GH3
  PhaeoP92_01109 [AUQ53798.1]
GH13
  PhaeoP92_00775 (AglA) [AUQ53477.1]
GH16
  PhaeoP92_03894 [AUQ56511.1]
GH18+CE4+GT2
  PhaeoP92_00145 [AUQ52859.1]
GH23
  PhaeoP92_04207 [AUQ56823.1]
  PhaeoP92_04277 [AUQ56893.1]
  PhaeoP92_03737 [AUQ56355.1]
  PhaeoP92_03732 [AUQ56350.1]
  PhaeoP92_04282 [AUQ56898.1]
  PhaeoP92_02828 [AUQ55472.1]
  PhaeoP92_00606 [AUQ53312.1]
  PhaeoP92_01811 [AUQ54488.1]
  PhaeoP92_01408 [AUQ54091.1]
GH24
  PhaeoP92_01844 (RrrD) [AUQ54521.1]
GH25
  PhaeoP92_02929 [AUQ55572.1]
GH36
  PhaeoP92_00724 (RafA) [AUQ53427.1]
GH42
  PhaeoP92_00718 (BgaB) [AUQ53421.1]
GH102
  PhaeoP92_03509 [AUQ56131.1]
GH103
  PhaeoP92_03968 [AUQ56585.1]
  PhaeoP92_03956 [AUQ56573.1]
  PhaeoP92_03634 [AUQ56252.1]
  PhaeoP92_03157 [AUQ55794.1]
  PhaeoP92_01245 [AUQ53932.1]
GH108
  PhaeoP92_01720 [AUQ54397.1]
GH186
  PhaeoP92_01226 (MdoG) [AUQ53913.1]
GH188
  PhaeoP92_01301 [AUQ53987.1]
GHnc
  PhaeoP92_01577 [AUQ54258.1]
  PhaeoP92_03319 [AUQ55945.1]
  PhaeoP92_03558 [AUQ56179.1]
GT1
  PhaeoP92_00401 [AUQ53110.1]
  PhaeoP92_00405 [AUQ53114.1]
GT2
  PhaeoP92_03897 [AUQ56514.1]
  PhaeoP92_04158 [AUQ56774.1]
  PhaeoP92_03896 [AUQ56513.1]
  PhaeoP92_04164 [AUQ56780.1]
  PhaeoP92_03902 [AUQ56519.1]
  PhaeoP92_03901 [AUQ56518.1]
  PhaeoP92_00527 [AUQ53233.1]
  PhaeoP92_01667 [AUQ54346.1]
  PhaeoP92_00523 [AUQ53229.1]
  PhaeoP92_02722 [AUQ55372.1]
  PhaeoP92_00528 [AUQ53234.1]
  PhaeoP92_00193 [AUQ52903.1]
  PhaeoP92_00496 [AUQ53202.1]
  PhaeoP92_01225 (MdoH) [AUQ53912.1]
  PhaeoP92_00518 [AUQ53224.1]
  PhaeoP92_00654 [AUQ53360.1]
GT4
  PhaeoP92_04165 [AUQ56781.1]
  PhaeoP92_04196 [AUQ56812.1]
  PhaeoP92_01008 (LpcC) [AUQ53698.1]
  PhaeoP92_00403 (fragment) [AUQ53112.1]
  PhaeoP92_00404 (WcaL) [AUQ53113.1]
  PhaeoP92_00517 [AUQ53223.1]
GT11
  PhaeoP92_03293 [AUQ55921.1]
GT14
  PhaeoP92_02885 [AUQ55529.1]
  PhaeoP92_03582 [AUQ56203.1]
GT19
  PhaeoP92_01428 (LpxB) [AUQ54111.1]
GT25
  PhaeoP92_03288 [AUQ55916.1]
GT26
  PhaeoP92_00526 (fragment) [AUQ53232.1]
GT28
  PhaeoP92_00951 (MurG) [AUQ53641.1]
GT30
  PhaeoP92_03338 [AUQ55964.1]
  PhaeoP92_01009 (WaaA) [AUQ53699.1]
GT32+GTnc
  PhaeoP92_02235 [AUQ54899.1]
GT41
  PhaeoP92_01549 [AUQ54231.1]
  PhaeoP92_03103 [AUQ55741.1]
  PhaeoP92_01749 [AUQ54426.1]
GT51
  PhaeoP92_02872 [AUQ55516.1]
  PhaeoP92_03599 [AUQ56218.1]
  PhaeoP92_02003 (MrcA) [AUQ54675.1]
  PhaeoP92_00087 [AUQ52801.1]
GT107+GT107
  PhaeoP92_00879 (KpsC) [AUQ53575.1]
GT119
  PhaeoP92_02587 (MrdB) [AUQ55240.1]
  PhaeoP92_00950 (FtsW) [AUQ53640.1]
GTnc
  PhaeoP92_03903 (ExoL) [AUQ56520.1]
  PhaeoP92_04054 [AUQ56670.1]
  PhaeoP92_02389 [AUQ55052.1]
  PhaeoP92_03581 [AUQ56202.1]
  PhaeoP92_03433 [AUQ56055.1]
  PhaeoP92_01084 [AUQ53774.1]
  PhaeoP92_02236 [AUQ54900.1]
CE4
  PhaeoP92_00535 [AUQ53241.1]
CE9
  PhaeoP92_02106 (Naga_1) (fragment) [AUQ54773.1]
  PhaeoP92_02727 (Naga_2) [AUQ55377.1]
CE11
  PhaeoP92_00960 (LpxC) [AUQ53650.1]
CBM50
  PhaeoP92_00036 [AUQ52756.1]
  PhaeoP92_01906 [AUQ54582.1]
  PhaeoP92_00035 [AUQ52755.1]
CBM50+CBM50
  PhaeoP92_01066 [AUQ53756.1]

This is Phaeobacter inhibens P92.